# Protein export - Fundicoccus culcitae
KEGG pathway fct03060
Organism: Fundicoccus culcitae (Prokaryotes > Bacteria > Bacilli > Fundicoccus)
Genes are placed on KEGG's reference pathway by orthology. The organism may not use every step.
Class: Genetic Information Processing > Folding, sorting and degradation

## Genes
* secY (NRE15_07935): preprotein translocase subunit SecY [K03076]
* secE (NRE15_08940): preprotein translocase subunit SecE [K03073]
* secG (NRE15_00715): preprotein translocase subunit SecG [K03075]
* yajC (NRE15_02790): preprotein translocase subunit YajC [K03210]
* yidC (NRE15_02685): membrane protein insertase YidC [K03217]
* yidC (NRE15_09145): membrane protein insertase YidC [K03217]
* secA (NRE15_08395): preprotein translocase subunit SecA [K03070; EC 7.4.2.8]
* ffh (NRE15_00070): signal recognition particle protein [K03106; EC 3.6.5.4]
* ftsY (NRE15_00060): signal recognition particle-docking protein FtsY [K03110]
* arsA (NRE15_04455): arsenical pump-driving ATPase [K01551; EC 7.3.2.7, 7.3.-.-]
* lepB (NRE15_01895): signal peptidase I [K03100; EC 3.4.21.89]
* lepB (NRE15_12045): signal peptidase I [K03100; EC 3.4.21.89]
* lspA (NRE15_02370): signal peptidase II [K03101; EC 3.4.23.36]
* NRE15_05315: signal peptidase I [K13280; EC 3.4.21.89]
